FMN biosynthesis in Mucilaginibacter frigoritolerans

Class: Cofactor biosynthesis. Proteins placed by automatic annotation (unreviewed entries).

Sub-pathway: FMN from riboflavin (ATP route)
Step 1 of 1: riboflavin kinase (EC 2.7.1.26); FAD synthase (EC 2.7.7.2). Genes: JN11_03727 (A0A562TVY2)
  riboflavin + ATP = FMN + ADP + H(+) [RHEA:14357]
  FMN + ATP + H(+) = FAD + diphosphate [RHEA:17237]
